CMP-3-deoxy-D-manno-octulosonate biosynthesis in Porphyromonas gulae

Class: Nucleotide-sugar biosynthesis. Proteins placed by automatic annotation (unreviewed entries).

Sub-pathway: CMP-3-deoxy-D-manno-octulosonate from 3-deoxy-D-manno-octulosonate and CTP
Step 1 of 1: 3-deoxy-manno-octulosonate cytidylyltransferase (EC 2.7.7.38). Genes: kdsB (HR15_02220, A0A0A2FWR5)
  3-deoxy-alpha-D-manno-oct-2-ulosonate + CTP = CMP-3-deoxy-beta-D-manno-octulosonate + diphosphate [RHEA:23448]
